EMBL GEMs Elstera litoralis Dia 1: Cell Envelope Biosynthesis
Organism: Elstera litoralis Dia 1
128 reactions and 38 genes.
The model file names no subsystems; reactions are grouped by the subsystem or pathway that their identifiers have in BiGG, VMH, KEGG or MetaCyc, so a group may be only a fragment of its pathway.

1. 3-oxoacyl-[acyl-carrier-protein] reductase (n-C4:0) (3OAR40), EC 1.1.1.100
   Acetoacetyl-ACP + H+ + NADPH ⇌ (3R)-3-Hydroxyacyl-[acyl-carrier protein] + NADP+  (cytosol)
   Genes: WP_045775246.1 or WP_045775786.1 or WP_045775791.1 or WP_045776293.1 or WP_045776517.1

2. 3-hydroxyacyl-[acyl-carrier-protein] dehydratase (n-C4:0) (3HAD40), EC 4.2.1.58
   (3R)-3-Hydroxyacyl-[acyl-carrier protein] → But-2-enoyl-[acyl-carrier protein] + H2O  (cytosol)
   Genes: WP_045777009.1

3. Enoyl-[acyl-carrier-protein] reductase (NADH) (n-C4:0) (EAR40x), EC 2.3.1.-
   But-2-enoyl-[acyl-carrier protein] + H+ + NADH → Butyryl-ACP (n-C4:0ACP) + NAD+  (cytosol)
   Genes: WP_045774626.1 or WP_045775585.1 or WP_045775911.1

4. 3-oxoacyl-[acyl-carrier-protein] synthase (n-C6:0) (3OAS60), EC 2.3.1.86
   Butyryl-ACP (n-C4:0ACP) + H+ + Malonyl-[acyl-carrier protein] → 3-Oxohexanoyl-[acyl-carrier protein] + Acyl carrier protein + CO2  (cytosol)
   Genes: WP_045775660.1

5. 3-oxoacyl-[acyl-carrier-protein] reductase (n-C6:0) (3OAR60), EC 2.3.1.86
   3-Oxohexanoyl-[acyl-carrier protein] + H+ + NADPH ⇌ (R)-3-Hydroxyhexanoyl-[acyl-carrier protein] + NADP+  (cytosol)
   Genes: WP_045775246.1 or WP_045775786.1 or WP_045775791.1 or WP_045776293.1 or WP_045776517.1

6. 3-hydroxyacyl-[acyl-carrier-protein] dehydratase (n-C6:0) (3HAD60), EC 4.2.1.59
   (R)-3-Hydroxyhexanoyl-[acyl-carrier protein] → H2O + Trans-Hex-2-enoyl-[acyl-carrier protein]  (cytosol)
   Genes: WP_045777009.1

7. Enoyl-[acyl-carrier-protein] reductase (NADH) (n-C6:0) (EAR60x), EC 2.3.1.-
   H+ + NADH + Trans-Hex-2-enoyl-[acyl-carrier protein] → Hexanoyl-ACP (n-C6:0ACP) + NAD+  (cytosol)
   Genes: WP_045774626.1 or WP_045775585.1 or WP_045775911.1

8. 3-oxoacyl-[acyl-carrier-protein] synthase (n-C8:0) (3OAS80), EC 2.3.1.86
   H+ + Hexanoyl-ACP (n-C6:0ACP) + Malonyl-[acyl-carrier protein] → 3-Oxooctanoyl-[acyl-carrier protein] + Acyl carrier protein + CO2  (cytosol)
   Genes: WP_045775660.1

9. 3-oxoacyl-[acyl-carrier-protein] reductase (n-C8:0) (3OAR80), EC 2.3.1.86
   3-Oxooctanoyl-[acyl-carrier protein] + H+ + NADPH ⇌ (R)-3-Hydroxyoctanoyl-[acyl-carrier protein] + NADP+  (cytosol)
   Genes: WP_045775246.1 or WP_045775786.1 or WP_045775791.1 or WP_045776293.1 or WP_045776517.1

10. 3-hydroxyacyl-[acyl-carrier-protein] dehydratase (n-C8:0) (3HAD80), EC 4.2.1.59
   (R)-3-Hydroxyoctanoyl-[acyl-carrier protein] → H2O + Trans-Oct-2-enoyl-[acyl-carrier protein]  (cytosol)
   Genes: WP_045777009.1

11. Enoyl-[acyl-carrier-protein] reductase (NADH) (n-C8:0) (EAR80x), EC 2.3.1.-
   H+ + NADH + Trans-Oct-2-enoyl-[acyl-carrier protein] → NAD+ + Octanoyl-ACP (n-C8:0ACP)  (cytosol)
   Genes: WP_045774626.1 or WP_045775585.1 or WP_045775911.1

12. 3-oxoacyl-[acyl-carrier-protein] synthase (n-C10:0) (3OAS100), EC 2.3.1.86
   H+ + Malonyl-[acyl-carrier protein] + Octanoyl-ACP (n-C8:0ACP) → 3-Oxodecanoyl-[acyl-carrier protein] + Acyl carrier protein + CO2  (cytosol)
   Genes: WP_045775660.1

13. 3-oxoacyl-[acyl-carrier-protein] reductase (n-C10:0) (3OAR100), EC 2.3.1.86
   3-Oxodecanoyl-[acyl-carrier protein] + H+ + NADPH ⇌ (R)-3-Hydroxydecanoyl-[acyl-carrier protein] + NADP+  (cytosol)
   Genes: WP_045775246.1 or WP_045775786.1 or WP_045775791.1 or WP_045776293.1 or WP_045776517.1

14. 3-hydroxyacyl-[acyl-carrier-protein] dehydratase (n-C10:0) (3HAD100), EC 4.2.1.59
   (R)-3-Hydroxydecanoyl-[acyl-carrier protein] → H2O + Trans-Dec-2-enoyl-[acyl-carrier protein]  (cytosol)
   Genes: WP_045777009.1

15. Enoyl-[acyl-carrier-protein] reductase (NADH) (n-C10:0) (EAR100x), EC 2.3.1.-
   H+ + NADH + Trans-Dec-2-enoyl-[acyl-carrier protein] → Decanoyl-ACP (n-C10:0ACP) + NAD+  (cytosol)
   Genes: WP_045774626.1 or WP_045775585.1 or WP_045775911.1

16. 3-oxoacyl-[acyl-carrier-protein] synthase (n-C12:0) (3OAS120), EC 2.3.1.86
   Decanoyl-ACP (n-C10:0ACP) + H+ + Malonyl-[acyl-carrier protein] → 3-Oxododecanoyl-[acyl-carrier protein] + Acyl carrier protein + CO2  (cytosol)
   Genes: WP_045775660.1

17. 3-oxoacyl-[acyl-carrier-protein] reductase (n-C12:0) (3OAR120), EC 2.3.1.86
   3-Oxododecanoyl-[acyl-carrier protein] + H+ + NADPH ⇌ (R)-3-Hydroxydodecanoyl-[acyl-carrier protein] + NADP+  (cytosol)
   Genes: WP_045775246.1 or WP_045775786.1 or WP_045775791.1 or WP_045776293.1 or WP_045776517.1

18. 3-hydroxyacyl-[acyl-carrier-protein] dehydratase (n-C12:0) (3HAD120), EC 4.2.1.59
   (R)-3-Hydroxydodecanoyl-[acyl-carrier protein] → H2O + Trans-Dodec-2-enoyl-[acyl-carrier protein]  (cytosol)
   Genes: WP_045777009.1

19. Enoyl-[acyl-carrier-protein] reductase (NADH) (n-C12:0) (EAR120x), EC 2.3.1.-
   H+ + NADH + Trans-Dodec-2-enoyl-[acyl-carrier protein] → Dodecanoyl-ACP (n-C12:0ACP) + NAD+  (cytosol)
   Genes: WP_045774626.1 or WP_045775585.1 or WP_045775911.1

20. 3-oxoacyl-[acyl-carrier-protein] synthase (n-C14:0) (3OAS140), EC 2.3.1.86
   Dodecanoyl-ACP (n-C12:0ACP) + H+ + Malonyl-[acyl-carrier protein] → 3-Oxotetradecanoyl-[acyl-carrier protein] + Acyl carrier protein + CO2  (cytosol)
   Genes: WP_045775660.1

21. 3-oxoacyl-[acyl-carrier-protein] reductase (n-C14:0) (3OAR140), EC 2.3.1.86
   3-Oxotetradecanoyl-[acyl-carrier protein] + H+ + NADPH ⇌ (R)-3-Hydroxytetradecanoyl-[acyl-carrier protein] + NADP+  (cytosol)
   Genes: WP_045775246.1 or WP_045775786.1 or WP_045775791.1 or WP_045776293.1 or WP_045776517.1

22. 3-hydroxyacyl-[acyl-carrier-protein] dehydratase (n-C14:0) (3HAD140), EC 4.2.1.59
   (R)-3-Hydroxytetradecanoyl-[acyl-carrier protein] → H2O + Trans-Tetradec-2-enoyl-[acyl-carrier protein]  (cytosol)
   Genes: WP_045777009.1

23. Enoyl-[acyl-carrier-protein] reductase (NADH) (n-C14:0) (EAR140x), EC 2.3.1.-
   H+ + NADH + Trans-Tetradec-2-enoyl-[acyl-carrier protein] → Myristoyl-ACP (n-C14:0ACP) + NAD+  (cytosol)
   Genes: WP_045774626.1 or WP_045775585.1 or WP_045775911.1

24. 3-oxoacyl-[acyl-carrier-protein] synthase (n-C16:0) (3OAS160), EC 2.3.1.86
   H+ + Malonyl-[acyl-carrier protein] + Myristoyl-ACP (n-C14:0ACP) → 3-Oxohexadecanoyl-[acyl-carrier protein] + Acyl carrier protein + CO2  (cytosol)
   Genes: WP_045775660.1

25. 3-oxoacyl-[acyl-carrier-protein] reductase (n-C16:0) (3OAR160), EC 2.3.1.86
   3-Oxohexadecanoyl-[acyl-carrier protein] + H+ + NADPH ⇌ R-3-hydroxypalmitoyl-[acyl-carrier protein] + NADP+  (cytosol)
   Genes: WP_045775246.1 or WP_045775786.1 or WP_045775791.1 or WP_045776293.1 or WP_045776517.1

26. 3-hydroxyacyl-[acyl-carrier-protein] dehydratase (n-C16:0) (3HAD160), EC 4.2.1.59
   R-3-hydroxypalmitoyl-[acyl-carrier protein] → H2O + Trans-Hexadec-2-enoyl-[acyl-carrier protein]  (cytosol)
   Genes: WP_045777009.1

27. Enoyl-[acyl-carrier-protein] reductase (NADH) (n-C16:0) (EAR160x), EC 1.3.1.9
   H+ + NADH + Trans-Hexadec-2-enoyl-[acyl-carrier protein] → NAD+ + Palmitoyl-ACP (n-C16:0ACP)  (cytosol)
   Genes: WP_045774626.1 or WP_045775585.1 or WP_045775911.1

28. 3-oxoacyl-[acyl-carrier-protein] synthase (n-C18:0) (3OAS180), EC 2.3.1.41
   H+ + Malonyl-[acyl-carrier protein] + Palmitoyl-ACP (n-C16:0ACP) → 3-Oxooctadecanoyl-[acyl-carrier protein] + Acyl carrier protein + CO2  (cytosol)
   Genes: WP_045775660.1

29. 3-oxoacyl-[acyl-carrier-protein] reductase (n-C18:0) (3OAR180), EC 1.1.1.100
   3-Oxooctadecanoyl-[acyl-carrier protein] + H+ + NADPH ⇌ (R)-3-Hydroxyoctadecanoyl-[acyl-carrier protein] + NADP+  (cytosol)
   Genes: WP_045775246.1 or WP_045775786.1 or WP_045775791.1 or WP_045776293.1 or WP_045776517.1

30. 3-hydroxyacyl-[acyl-carrier-protein] dehydratase (n-C18:0) (3HAD180), EC 4.2.1.61
   (R)-3-Hydroxyoctadecanoyl-[acyl-carrier protein] → H2O + Trans-octadec-2-enoyl-[acyl-carrier protein]  (cytosol)
   Genes: WP_045777009.1

31. Enoyl-[acyl-carrier-protein] reductase (NADH) (n-C18:0) (EAR180x), EC 1.3.1.9
   H+ + NADH + Trans-octadec-2-enoyl-[acyl-carrier protein] → NAD+ + Octadecanoyl-ACP (n-C18:0ACP)  (cytosol)
   Genes: WP_045774626.1 or WP_045775585.1 or WP_045775911.1

32. Enoyl-[acyl-carrier-protein] reductase (NADPH) (n-C18:0) (EAR180y), EC 1.3.1.10
   H+ + NADPH + Trans-octadec-2-enoyl-[acyl-carrier protein] → NADP+ + Octadecanoyl-ACP (n-C18:0ACP)  (cytosol)
   Genes: WP_045775585.1 or WP_045775911.1

33. Acyl-[acyl-carrier-protein] synthetase (n-C14:0) (AACPS1), EC 6.2.1.20
   Acyl carrier protein + ATP + Tetradecanoate (n-C14:0) → AMP + Myristoyl-ACP (n-C14:0ACP) + Diphosphate  (cytosol)
   Genes: WP_045776142.1

34. Acyl-[acyl-carrier-protein] synthetase  (n-C14:1) (AACPS2), EC 6.2.1.20
   Acyl carrier protein + ATP + Tetradecenoate (n-C14:1) → AMP + Diphosphate + Cis-tetradec-7-enoyl-[acyl-carrier protein] (n-C14:1)  (cytosol)
   Genes: WP_045776142.1

35. 3-oxoacyl-[acyl-carrier-protein] synthase (n-C16:1) (3OAS161), EC 2.3.1.41
   H+ + Malonyl-[acyl-carrier protein] + Cis-tetradec-7-enoyl-[acyl-carrier protein] (n-C14:1) → 3-oxo-cis-palm-9-eoyl-[acyl-carrier protein] + Acyl carrier protein + CO2  (cytosol)
   Genes: WP_045775660.1

36. 3-oxoacyl-[acyl-carrier-protein] reductase (n-C16:1) (3OAR161), EC 1.1.1.100
   3-oxo-cis-palm-9-eoyl-[acyl-carrier protein] + H+ + NADPH → (R)-3-hydroxy-cis-palm-9-eoyl-[acyl-carrier protein] + NADP+  (cytosol)
   Genes: WP_045775246.1 or WP_045775786.1 or WP_045775791.1 or WP_045776293.1 or WP_045776517.1

37. 3-hydroxyacyl-[acyl-carrier-protein] dehydratase (n-C16:1) (3HAD161), EC 4.2.1.61
   (R)-3-hydroxy-cis-palm-9-eoyl-[acyl-carrier protein] → H2O + Trans-3-cis-9-palmitoleoyl-[acyl-carrier protein]  (cytosol)
   Genes: WP_045777009.1

38. Enoyl-[acyl-carrier-protein] reductase (NADH) (n-C16:1) (EAR161x), EC 1.3.1.9
   H+ + NADH + Trans-3-cis-9-palmitoleoyl-[acyl-carrier protein] → Cis-hexadec-9-enoyl-[acyl-carrier protein] (n-C16:1) + NAD+  (cytosol)
   Genes: WP_045774626.1 or WP_045775585.1 or WP_045775911.1

39. 3-oxoacyl-[acyl-carrier-protein] synthase (n-C18:1) (3OAS181), EC 2.3.1.179
   H+ + Cis-hexadec-9-enoyl-[acyl-carrier protein] (n-C16:1) + Malonyl-[acyl-carrier protein] → 3-oxo-cis-vacc-11-enoyl-[acyl-carrier protein] + Acyl carrier protein + CO2  (cytosol)
   Genes: WP_045775660.1

40. 3-oxoacyl-[acyl-carrier-protein] reductase (n-C18:1) (3OAR181), EC 1.1.1.100
   3-oxo-cis-vacc-11-enoyl-[acyl-carrier protein] + H+ + NADPH → (R)-3-hydroxy-cis-vacc-11-enoyl-[acyl-carrier protein] + NADP+  (cytosol)
   Genes: WP_045775246.1 or WP_045775786.1 or WP_045775791.1 or WP_045776293.1 or WP_045776517.1

41. 3-hydroxyacyl-[acyl-carrier-protein] dehydratase (n-C18:1) (3HAD181), EC 4.2.1.61
   (R)-3-hydroxy-cis-vacc-11-enoyl-[acyl-carrier protein] → H2O + Trans-3-cis-11-vacceoyl-[acyl-carrier protein]  (cytosol)
   Genes: WP_045777009.1

42. Enoyl-[acyl-carrier-protein] reductase (NADH) (n-C18:1) (EAR181x), EC 1.3.1.9
   H+ + NADH + Trans-3-cis-11-vacceoyl-[acyl-carrier protein] → NAD+ + Cis-octadec-11-enoyl-[acyl-carrier protein] (n-C18:1)  (cytosol)
   Genes: WP_045774626.1 or WP_045775585.1 or WP_045775911.1

43. Enoyl-[acyl-carrier-protein] reductase (NADPH) (n-C18:1) (EAR181y), EC 1.3.1.10
   H+ + NADPH + Trans-3-cis-11-vacceoyl-[acyl-carrier protein] → NADP+ + Cis-octadec-11-enoyl-[acyl-carrier protein] (n-C18:1)  (cytosol)
   Genes: WP_045775585.1 or WP_045775911.1

44. Acyl-[acyl-carrier-protein] synthetase  (n-C16:0) (AACPS3), EC 6.2.1.20
   Acyl carrier protein + ATP + Hexadecanoate (n-C16:0) → AMP + Palmitoyl-ACP (n-C16:0ACP) + Diphosphate  (cytosol)
   Genes: WP_045776142.1

45. Acyl-[acyl-carrier-protein] synthetase  (n-C16:1) (AACPS4)
   Acyl carrier protein + ATP + Hexadecenoate (n-C16:1) → AMP + Cis-hexadec-9-enoyl-[acyl-carrier protein] (n-C16:1) + Diphosphate  (cytosol)
   Genes: WP_045776142.1

46. Acyl-[acyl-carrier-protein] synthetase  (n-C18:1) (AACPS5)
   Acyl carrier protein + ATP + Octadecenoate (n-C18:1) → AMP + Cis-octadec-11-enoyl-[acyl-carrier protein] (n-C18:1) + Diphosphate  (cytosol)
   Genes: WP_045776142.1

47. Acyl-[acyl-carrier-protein] synthetase  (n-C18:0) (AACPS6), EC 6.2.1.20
   Acyl carrier protein + ATP + Octadecanoate (n-C18:0) → AMP + Octadecanoyl-ACP (n-C18:0ACP) + Diphosphate  (cytosol)
   Genes: WP_045776142.1

48. Acyl-[acyl-carrier-protein] synthetase  (n-C12:0) (AACPS7), EC 6.2.1.
   Acyl carrier protein + ATP + Dodecanoate (n-C12:0) → AMP + Dodecanoyl-ACP (n-C12:0ACP) + Diphosphate  (cytosol)
   Genes: WP_045776142.1

49. Acyl-[acyl-carrier-protein] synthetase  (n-C8:0) (AACPS9), EC 6.2.1.
   Acyl carrier protein + ATP + Octanoate (n-C8:0) → AMP + Octanoyl-ACP (n-C8:0ACP) + Diphosphate  (cytosol)
   Genes: WP_045776142.1

50. Enoyl-[acyl-carrier-protein] reductase (NADPH) (n-C16:1) (EAR161y), EC 1.3.1.10
   H+ + NADPH + Trans-3-cis-9-palmitoleoyl-[acyl-carrier protein] → Cis-hexadec-9-enoyl-[acyl-carrier protein] (n-C16:1) + NADP+  (cytosol)
   Genes: WP_045775585.1 or WP_045775911.1

51. Enoyl-[acyl-carrier-protein] reductase (NADPH) (n-C16:0) (EAR160y), EC 1.3.1.10
   H+ + NADPH + Trans-Hexadec-2-enoyl-[acyl-carrier protein] → NADP+ + Palmitoyl-ACP (n-C16:0ACP)  (cytosol)
   Genes: WP_045775585.1 or WP_045775911.1

52. Enoyl-[acyl-carrier-protein] reductase (NADPH) (n-C14:0) (EAR140y), EC 2.3.1.86
   H+ + NADPH + Trans-Tetradec-2-enoyl-[acyl-carrier protein] → Myristoyl-ACP (n-C14:0ACP) + NADP+  (cytosol)
   Genes: WP_045775585.1 or WP_045775911.1

53. Enoyl-[acyl-carrier-protein] reductase (NADPH) (n-C12:0) (EAR120y), EC 2.3.1.86
   H+ + NADPH + Trans-Dodec-2-enoyl-[acyl-carrier protein] → Dodecanoyl-ACP (n-C12:0ACP) + NADP+  (cytosol)
   Genes: WP_045775585.1 or WP_045775911.1

54. Enoyl-[acyl-carrier-protein] reductase (NADPH) (n-C10:0) (EAR100y), EC 2.3.1.86
   H+ + NADPH + Trans-Dec-2-enoyl-[acyl-carrier protein] → Decanoyl-ACP (n-C10:0ACP) + NADP+  (cytosol)
   Genes: WP_045775585.1 or WP_045775911.1

55. Trans-2-decenoyl-ACP isomerase (T2DECAI)
   Trans-Dec-2-enoyl-[acyl-carrier protein] ⇌ Cis-dec-3-enoyl-[acyl-carrier protein] (n-C10:1)  (cytosol)
   Genes: WP_045777009.1

56. 3-oxoacyl-[acyl-carrier-protein] synthase (n-C12:1) (3OAS121), EC 2.3.1.41
   Cis-dec-3-enoyl-[acyl-carrier protein] (n-C10:1) + H+ + Malonyl-[acyl-carrier protein] → 3-oxo-cis-dodec-5-enoyl-[acyl-carrier protein] + Acyl carrier protein + CO2  (cytosol)
   Genes: WP_045775660.1

57. 3-oxoacyl-[acyl-carrier-protein] reductase (n-C12:1) (3OAR121), EC 1.1.1.100
   3-oxo-cis-dodec-5-enoyl-[acyl-carrier protein] + H+ + NADPH → (R)-3-hydroxy-cis-dodec-5-enoyl-[acyl-carrier protein] + NADP+  (cytosol)
   Genes: WP_045775246.1 or WP_045775786.1 or WP_045775791.1 or WP_045776293.1 or WP_045776517.1

58. 3-hydroxyacyl-[acyl-carrier-protein] dehydratase (n-C12:1) (3HAD121), EC 4.2.1.61
   (R)-3-hydroxy-cis-dodec-5-enoyl-[acyl-carrier protein] → H2O + Trans-3-cis-5-dodecenoyl-[acyl-carrier protein]  (cytosol)
   Genes: WP_045777009.1

59. Enoyl-[acyl-carrier-protein] reductase (NADH) (n-C12:1) (EAR121x), EC 1.3.1.9
   H+ + NADH + Trans-3-cis-5-dodecenoyl-[acyl-carrier protein] → Cis-dodec-5-enoyl-[acyl-carrier protein] (n-C12:1) + NAD+  (cytosol)
   Genes: WP_045774626.1 or WP_045775585.1 or WP_045775911.1

60. 3-oxoacyl-[acyl-carrier-protein] synthase (n-C14:1) (3OAS141), EC 2.3.1.41
   Cis-dodec-5-enoyl-[acyl-carrier protein] (n-C12:1) + H+ + Malonyl-[acyl-carrier protein] → 3-oxo-cis-myristol-7-eoyl-[acyl-carrier protein] + Acyl carrier protein + CO2  (cytosol)
   Genes: WP_045775660.1

61. 3-oxoacyl-[acyl-carrier-protein] reductase (n-C14:1) (3OAR141), EC 1.1.1.100
   3-oxo-cis-myristol-7-eoyl-[acyl-carrier protein] + H+ + NADPH → (R)-3-hydroxy-cis-myristol-7-eoyl-[acyl-carrier protein] + NADP+  (cytosol)
   Genes: WP_045775246.1 or WP_045775786.1 or WP_045775791.1 or WP_045776293.1 or WP_045776517.1

62. 3-hydroxyacyl-[acyl-carrier-protein] dehydratase (n-C14:1) (3HAD141), EC 4.2.1.61
   (R)-3-hydroxy-cis-myristol-7-eoyl-[acyl-carrier protein] → H2O + Trans-3-cis-7-myristoleoyl-[acyl-carrier protein]  (cytosol)
   Genes: WP_045777009.1

63. Enoyl-[acyl-carrier-protein] reductase (NADH) (n-C14:1) (EAR141x), EC 1.3.1.9
   H+ + NADH + Trans-3-cis-7-myristoleoyl-[acyl-carrier protein] → NAD+ + Cis-tetradec-7-enoyl-[acyl-carrier protein] (n-C14:1)  (cytosol)
   Genes: WP_045774626.1 or WP_045775585.1 or WP_045775911.1

64. Enoyl-[acyl-carrier-protein] reductase (NADPH) (n-C14:1) (EAR141y), EC 1.3.1.10
   H+ + NADPH + Trans-3-cis-7-myristoleoyl-[acyl-carrier protein] → NADP+ + Cis-tetradec-7-enoyl-[acyl-carrier protein] (n-C14:1)  (cytosol)
   Genes: WP_045775585.1 or WP_045775911.1

65. Enoyl-[acyl-carrier-protein] reductase (NADPH) (n-C12:1) (EAR121y), EC 1.3.1.10
   H+ + NADPH + Trans-3-cis-5-dodecenoyl-[acyl-carrier protein] → Cis-dodec-5-enoyl-[acyl-carrier protein] (n-C12:1) + NADP+  (cytosol)
   Genes: WP_045775585.1 or WP_045775911.1

66. Enoyl-[acyl-carrier-protein] reductase (NADPH) (n-C8:0) (EAR80y), EC 2.3.1.86
   H+ + NADPH + Trans-Oct-2-enoyl-[acyl-carrier protein] → NADP+ + Octanoyl-ACP (n-C8:0ACP)  (cytosol)
   Genes: WP_045775585.1 or WP_045775911.1

67. Enoyl-[acyl-carrier-protein] reductase (NADPH) (n-C6:0) (EAR60y), EC 2.3.1.86
   H+ + NADPH + Trans-Hex-2-enoyl-[acyl-carrier protein] → Hexanoyl-ACP (n-C6:0ACP) + NADP+  (cytosol)
   Genes: WP_045775585.1 or WP_045775911.1

68. Enoyl-[acyl-carrier-protein] reductase (NADPH) (n-C4:0) (EAR40y), EC 2.3.1.86
   But-2-enoyl-[acyl-carrier protein] + H+ + NADPH → Butyryl-ACP (n-C4:0ACP) + NADP+  (cytosol)
   Genes: WP_045775585.1 or WP_045775911.1

69. D-alanine-D-alanine ligase (reversible) (ALAALAr), EC 6.3.2.4
   2 D-Alanine + ATP ⇌ ADP + D-Alanyl-D-alanine + H+ + Phosphate  (cytosol)

70. UDP-N-acetylmuramoyl-L-alanyl-D-glutamyl-meso-2,6-diaminopimeloyl-D-alanyl-D-alanine synthetase (UGMDDS), EC 6.3.2.10
   D-Alanyl-D-alanine + ATP + UDP-N-acetylmuramoyl-L-alanyl-D-gamma-glutamyl-meso-2,6-diaminopimelate → ADP + H+ + Phosphate + UDP-N-acetylmuramoyl-L-alanyl-D-glutamyl-meso-2,6-diaminopimeloyl-D-alanyl-D-alanine  (cytosol)

71. Phospho-N-acetylmuramoyl-pentapeptide-transferase (meso-2,6-diaminopimelate) (PAPPT3), EC 2.7.8.13
   Undecaprenyl phosphate + UDP-N-acetylmuramoyl-L-alanyl-D-glutamyl-meso-2,6-diaminopimeloyl-D-alanyl-D-alanine → Undecaprenyl-diphospho-N-acetylmuramoyl-L-alanyl-D-glutamyl-meso-2,6-diaminopimeloyl-D-alanyl-D-alanine + UMP  (cytosol)

72. UDP-N-acetylglucosamine-N-acetylmuramyl-(pentapeptide)pyrophosphoryl-undecaprenol N-acetylglucosamine transferase (UAGPT3), EC 2.4.1.227
   UDP-N-acetyl-D-glucosamine + Undecaprenyl-diphospho-N-acetylmuramoyl-L-alanyl-D-glutamyl-meso-2,6-diaminopimeloyl-D-alanyl-D-alanine → H+ + Undecaprenyl-diphospho-N-acetylmuramoyl-(N-acetylglucosamine)-L-ala-D-glu-meso-2,6-diaminopimeloyl-D-ala-D-ala + UDP  (cytosol)

73. PBP substrate translocator (UAAGMDt)
   Undecaprenyl-diphospho-N-acetylmuramoyl-(N-acetylglucosamine)-L-ala-D-glu-meso-2,6-diaminopimeloyl-D-ala-D-ala [cytosol] ⇌ Undecaprenyl-diphospho-N-acetylmuramoyl-(N-acetylglucosamine)-L-ala-D-glu-meso-2,6-diaminopimeloyl-D-ala-D-ala [extracellular space]

74. Murein polymerizing transglycosylase 2 (three linked units) (MPTG2ex)
   Two linked disacharide pentapeptide murein units (uncrosslinked, middle of chain) + Undecaprenyl-diphospho-N-acetylmuramoyl-(N-acetylglucosamine)-L-ala-D-glu-meso-2,6-diaminopimeloyl-D-ala-D-ala → H+ + Three linked disacharide pentapeptide murein units (uncrosslinked, middle of chain) + Undecaprenyl diphosphate  (extracellular space)
   Genes: WP_084627511.1

75. Murein crosslinking transpeptidase 1A:(A2pm->D-ala) (periplasm) (MCTP2Aex)
   Three linked disacharide pentapeptide murein units (uncrosslinked, middle of chain) → 2 D-Alanine + Three disacharide linked murein units (pentapeptide crosslinked tetrapeptide (A2pm->D-ala) tetrapeptide corsslinked tetrapeptide (A2pm->D-ala)) (middle of chain)  (extracellular space)
   Genes: WP_084627511.1

76. Murein D,D-carboxypeptidase (murein5px4px4p) (periplasm) (MDDCP2ex), EC 3.4.16.4
   H2O + Three disacharide linked murein units (pentapeptide crosslinked tetrapeptide (A2pm->D-ala) tetrapeptide corsslinked tetrapeptide (A2pm->D-ala)) (middle of chain) → D-Alanine + Three disacharide linked murein units (tetrapeptide crosslinked tetrapeptide (A2pm->D-ala) & tetrapeptide corsslinked tetrapeptide (A2pm->D-ala)) (middle of chain)  (extracellular space)
   Genes: WP_052711898.1

77. Murein polymerizing transglycosylase (MPTGex)
   2 Undecaprenyl-diphospho-N-acetylmuramoyl-(N-acetylglucosamine)-L-ala-D-glu-meso-2,6-diaminopimeloyl-D-ala-D-ala → 2 H+ + Two linked disacharide pentapeptide murein units (uncrosslinked, middle of chain) + 2 Undecaprenyl diphosphate  (extracellular space)
   Genes: WP_084627511.1

78. Murein crosslinking transpeptidase 1A:(A2pm->D-ala) (periplasm) (MCTP1Aex)
   Two linked disacharide pentapeptide murein units (uncrosslinked, middle of chain) → D-Alanine + Two disacharide linked murein units, pentapeptide crosslinked tetrapeptide (A2pm->D-ala) (middle of chain)  (extracellular space)
   Genes: WP_084627511.1

79. Murein D,D-carboxypeptidase (murein5px4p) (periplasm) (MDDCP1ex), EC 3.4.16.4
   H2O + Two disacharide linked murein units, pentapeptide crosslinked tetrapeptide (A2pm->D-ala) (middle of chain) → D-Alanine + Two disacharide linked murein units, tetrapeptide corsslinked tetrapeptide (A2pm->D-ala) (middle of chain)  (extracellular space)
   Genes: WP_052711898.1

80. Murein crosslinking transpeptidase 1B:(A2pm->A2pm) (periplasm) (MCTP1Bex)
   Two linked disacharide pentapeptide murein units (uncrosslinked, middle of chain) → D-Alanyl-D-alanine + Two disacharide linked murein units, pentapeptide corsslinked tripeptide (A2pm->A2pm) (middle of chain)  (extracellular space)
   Genes: WP_084627511.1

81. Murein D,D-carboxypeptidase (murein5p5p) (periplasm) (MDDCP3ex), EC 3.4.16.4
   H2O + Two linked disacharide pentapeptide murein units (uncrosslinked, middle of chain) → D-Alanine + Two linked disacharide pentapeptide and tetrapeptide murein units (uncrosslinked, middle of chain)  (extracellular space)
   Genes: WP_052711898.1

82. Murein D,D-carboxypeptidase (murein5p4p) (periplasm) (MDDCP4ex), EC 3.4.16.4
   H2O + Two linked disacharide pentapeptide and tetrapeptide murein units (uncrosslinked, middle of chain) → D-Alanine + Two linked disacharide tetrapeptide murein units (uncrosslinked, middle of chain)  (extracellular space)
   Genes: WP_052711898.1

83. Ethanolamine ammonia-lyase (ETHAAL), EC 4.3.1.7
   Ethanolamine → Acetaldehyde + Ammonium  (cytosol)
   Genes: WP_045774412.1 and WP_045774413.1

84. Fatty-acid-CoA ligase (decanoate transport via vectoral Co-A coupling) (FACOAL100t2pp)
   ATP [cytosol] + CoA [cytosol] + Decanoate (n-C10:0) [periplasm] + H+ [periplasm] → AMP [cytosol] + Decanoyl-CoA (n-C10:0CoA) [cytosol] + H+ [cytosol] + Diphosphate [cytosol]
   Genes: WP_045775310.1 or WP_084627603.1

85. Fatty-acid-CoA ligase (dodecanoate transport via vectoral Co-A coupling) (FACOAL120t2pp)
   ATP [cytosol] + CoA [cytosol] + Dodecanoate (n-C12:0) [periplasm] + H+ [periplasm] → AMP [cytosol] + Dodecanoyl-CoA (n-C12:0CoA) [cytosol] + H+ [cytosol] + Diphosphate [cytosol]
   Genes: WP_045775310.1 or WP_084627603.1

86. Fatty-acid-CoA ligase (tetradecanoate transport via vectoral Co-A coupling) (FACOAL140t2pp)
   ATP [cytosol] + CoA [cytosol] + H+ [periplasm] + Tetradecanoate (n-C14:0) [periplasm] → AMP [cytosol] + H+ [cytosol] + Diphosphate [cytosol] + Tetradecanoyl-CoA (n-C14:0CoA) [cytosol]
   Genes: WP_045775310.1 or WP_084627603.1

87. Fatty-acid-CoA thioesterase (tetradecanoate) (FACOAE140), EC 3.1.2.2
   H2O + Tetradecanoyl-CoA (n-C14:0CoA) → CoA + H+ + Tetradecanoate (n-C14:0)  (cytosol)
   Genes: WP_084627708.1

88. Fatty-acid-CoA ligase (tetradecenoate transport via vectoral Co-A coupling) (FACOAL141t2pp)
   ATP [cytosol] + CoA [cytosol] + H+ [periplasm] + Tetradecenoate (n-C14:1) [periplasm] → AMP [cytosol] + H+ [cytosol] + Diphosphate [cytosol] + Tetradecenoyl-CoA (n-C14:1CoA) [cytosol]
   Genes: WP_084627603.1

89. Fatty-acid-CoA thioesterase (tetradecenoate) (FACOAE141)
   H2O + Tetradecenoyl-CoA (n-C14:1CoA) → CoA + H+ + Tetradecenoate (n-C14:1)  (cytosol)

90. Fatty-acid-CoA ligase (hexadecanoate transport via vectoral Co-A coupling) (FACOAL160t2pp)
   ATP [cytosol] + CoA [cytosol] + H+ [periplasm] + Hexadecanoate (n-C16:0) [periplasm] → AMP [cytosol] + H+ [cytosol] + Palmitoyl-CoA (n-C16:0CoA) [cytosol] + Diphosphate [cytosol]
   Genes: WP_045775310.1 or WP_084627603.1

91. Fatty-acid-CoA thioesterase (hexadecanoate) (FACOAE160), EC 3.1.2.22
   H2O + Palmitoyl-CoA (n-C16:0CoA) → CoA + H+ + Hexadecanoate (n-C16:0)  (cytosol)
   Genes: WP_084627708.1

92. Fatty-acid-CoA ligase (hexadecenoate transport via vectoral Co-A coupling) (FACOAL161t2pp)
   ATP [cytosol] + CoA [cytosol] + H+ [periplasm] + Hexadecenoate (n-C16:1) [periplasm] → AMP [cytosol] + H+ [cytosol] + Hexadecenoyl-CoA (n-C16:1CoA) [cytosol] + Diphosphate [cytosol]
   Genes: WP_084627603.1

93. Fatty-acid-CoA thioesterase (hexadecenoate) (FACOAE161)
   H2O + Hexadecenoyl-CoA (n-C16:1CoA) → CoA + H+ + Hexadecenoate (n-C16:1)  (cytosol)
   Genes: WP_084627708.1

94. Fatty-acid-CoA ligase (octadecanoate transport via vectoral Co-A coupling) (FACOAL180t2pp)
   ATP [cytosol] + CoA [cytosol] + H+ [periplasm] + Octadecanoate (n-C18:0) [periplasm] → AMP [cytosol] + H+ [cytosol] + Diphosphate [cytosol] + Stearoyl-CoA (n-C18:0CoA) [cytosol]
   Genes: WP_084627603.1

95. Fatty-acid-CoA ligase (octadecenoate transport via vectoral Co-A coupling) (FACOAL181t2pp)
   ATP [cytosol] + CoA [cytosol] + H+ [periplasm] + Octadecenoate (n-C18:1) [periplasm] → AMP [cytosol] + H+ [cytosol] + Octadecenoyl-CoA (n-C18:1CoA) [cytosol] + Diphosphate [cytosol]
   Genes: WP_084627603.1

96. Fatty-acid-CoA ligase (hexanoate transport via vectoral Co-A coupling) (FACOAL60t2pp)
   ATP [cytosol] + CoA [cytosol] + H+ [periplasm] + Hexanoate (n-C6:0) [periplasm] → AMP [cytosol] + H+ [cytosol] + Hexanoyl-CoA (n-C6:0CoA) [cytosol] + Diphosphate [cytosol]
   Genes: WP_045775310.1 or WP_084627603.1

97. Fatty-acid-CoA ligase (octanoate transport via vectoral Co-A coupling) (FACOAL80t2pp)
   ATP [cytosol] + CoA [cytosol] + H+ [periplasm] + Octanoate (n-C8:0) [periplasm] → AMP [cytosol] + H+ [cytosol] + Octanoyl-CoA (n-C8:0CoA) [cytosol] + Diphosphate [cytosol]
   Genes: WP_045775310.1 or WP_084627603.1

98. Fatty-acid-CoA thioesterase (octanoate) (FACOAE80)
   H2O + Octanoyl-CoA (n-C8:0CoA) → CoA + H+ + Octanoate (n-C8:0)  (cytosol)

99. Glucosamine-1-phosphate N-acetyltransferase (G1PACT), EC 2.3.1.157
   Acetyl-CoA + D-Glucosamine 1-phosphate → N-Acetyl-D-glucosamine 1-phosphate + CoA + H+  (cytosol)
   Genes: WP_045774232.1

100. UDP-N-acetylglucosamine diphosphorylase (UAGDP), EC 2.7.7.23
   N-Acetyl-D-glucosamine 1-phosphate + H+ + UTP → Diphosphate + UDP-N-acetyl-D-glucosamine  (cytosol)
   Genes: WP_045774232.1

101. UDP-N-acetylglucosamine 1-carboxyvinyltransferase (UAGCVT), EC 2.5.1.7
   Phosphoenolpyruvate + UDP-N-acetyl-D-glucosamine → Phosphate + UDP-N-acetyl-3-O-(1-carboxyvinyl)-D-glucosamine  (cytosol)
   Genes: WP_045775897.1

102. UDP-N-acetylenolpyruvoylglucosamine reductase (UAPGR), EC 1.3.1.98
   H+ + NADPH + UDP-N-acetyl-3-O-(1-carboxyvinyl)-D-glucosamine → NADP+ + UDP-N-acetylmuramate  (cytosol)
   Genes: WP_045774868.1

103. UDP-N-acetylmuramoyl-L-alanine synthetase (UAMAS), EC 6.3.2.8
   L-Alanine + ATP + UDP-N-acetylmuramate → ADP + H+ + Phosphate + UDP-N-acetylmuramoyl-L-alanine  (cytosol)

104. UDP-N-acetylmuramoyl-L-alanyl-D-glutamate synthetase (UAMAGS), EC 6.3.2.9
   ATP + D-Glutamate + UDP-N-acetylmuramoyl-L-alanine → ADP + H+ + Phosphate + UDP-N-acetylmuramoyl-L-alanyl-D-glutamate  (cytosol)
   Genes: WP_045776257.1

105. UDP-N-acetylmuramoyl-L-alanyl-D-glutamyl-meso-2,6-diaminopimelate synthetase (UAAGDS), EC 6.3.2.13
   Meso-2,6-Diaminoheptanedioate + ATP + UDP-N-acetylmuramoyl-L-alanyl-D-glutamate → ADP + H+ + Phosphate + UDP-N-acetylmuramoyl-L-alanyl-D-gamma-glutamyl-meso-2,6-diaminopimelate  (cytosol)

106. Alpha-D-glucose cytidylyltransferase (G1PCTYT), EC 2.7.7.33
   CTP + D-Glucose 1-phosphate + H+ ⇌ Diphosphate + CDP-glucose  (cytosol)

107. CDP glucose 4 6 dehydratase (CDPGLC46DH), EC 4.2.1.45
   CDP-glucose → H2O + CDP-4-dehydro-6-deoxy-D-glucose  (cytosol)

108. CDP 4 dehydro 6 deoxyglucose reductase (CDP4D6DGLCRx)
   H+ + NADH + CDP-4-dehydro-6-deoxy-D-glucose → H2O + NAD+ + CDP-4-dehydro-3-6-dideoxy-D-glucose  (cytosol)

109. CDP abequose synthase (CDPABEQS)
   H+ + NADH + CDP-4-dehydro-3-6-dideoxy-D-glucose → NAD+ + CDP-abequose  (cytosol)

110. Abequosyl transferase (UDCPAT)
   CDP-abequose + Undecaprenyl diphosphate galactose-rhamnose-mannose → CDP + H+ + Undecaprenyl diphosphate galactose-rhamnose-mannose-abequose  (cytosol)

111. O-antigen Acetyl-Transferase (OACT)
   Acetyl-CoA + Undecaprenyl diphosphate galactose-rhamnose-mannose-abequose → CoA + Undecaprenyl diphosphate galactose-rhamnose-mannose-abequose-acetyl  (cytosol)

112. Glucose-1-phosphate thymidylyltransferase (G1PTT), EC 2.7.7.24
   DTTP + D-Glucose 1-phosphate + H+ → DTDPglucose + Diphosphate  (cytosol)
   Genes: WP_045775136.1

113. DTDPglucose 4,6-dehydratase (TDPGDH), EC 4.2.1.46
   DTDPglucose → DTDP-4-dehydro-6-deoxy-D-glucose + H2O  (cytosol)
   Genes: WP_045774678.1 or WP_045775134.1 or WP_045777251.1

114. DTDP-4-dehydrorhamnose 3,5-epimerase (TDPDRE), EC 5.1.3.13
   DTDP-4-dehydro-6-deoxy-D-glucose → DTDP-4-dehydro-6-deoxy-L-mannose  (cytosol)
   Genes: WP_045775133.1

115. DTDP-4-dehydrorhamnose reductase (TDPDRR), EC 1.1.1.133
   DTDP-4-dehydro-6-deoxy-L-mannose + H+ + NADPH → DTDP-L-rhamnose + NADP+  (cytosol)
   Genes: WP_045775135.1

116. Rhamnosyl transferase (UDCPRT)
   DTDP-L-rhamnose + Undecaprenyl diphosphate galactose → DTDP + H+ + Undecaprenyl diphosphate galactose-rhamnose  (cytosol)

117. Mannosyl transferase (UDCPMT)
   GDP-D-mannose + Undecaprenyl diphosphate galactose-rhamnose → GDP + H+ + Undecaprenyl diphosphate galactose-rhamnose-mannose  (cytosol)

118. UTP-glucose-1-phosphate uridylyltransferase (irreversible) (GALUi), EC 2.7.7.9
   D-Glucose 1-phosphate + H+ + UTP → Diphosphate + UDPglucose  (cytosol)
   Genes: WP_045775111.1

119. UDPglucose 6-dehydrogenase (UDPGD), EC 1.1.1.22
   H2O + 2 NAD+ + UDPglucose → 3 H+ + 2 NADH + UDP-D-glucuronate  (cytosol)
   Genes: WP_045775105.1 or WP_084627799.1

120. Glutamine-fructose-6-phosphate transaminase (GF6PTA), EC 2.6.1.16
   D-Fructose 6-phosphate + L-Glutamine → D-Glucosamine 6-phosphate + L-Glutamate  (cytosol)
   Genes: WP_045775291.1

121. Phosphoglucosamine mutase (PGAMT), EC 5.4.2.10
   D-Glucosamine 1-phosphate ⇌ D-Glucosamine 6-phosphate  (cytosol)
   Genes: WP_045775883.1

122. Glutamate racemase (GLUR), EC 5.1.1.3
   D-Glutamate ⇌ L-Glutamate  (cytosol)
   Genes: WP_045774195.1

123. Murein D,D-carboxypeptidase (murein5p3p) (periplasm) (MDDCP5ex), EC 3.4.16.4
   H2O + Two linked disacharide pentapeptide and tripeptide murein units (uncrosslinked, middle of chain) → D-Alanine + Two linked disacharide tetrapeptide and tripeptide murein units (uncrosslinked, middle of chain)  (extracellular space)
   Genes: WP_052711898.1

124. Undecaprenyl-diphosphatase (UDCPDP)
   H2O + Undecaprenyl diphosphate → H+ + Phosphate + Undecaprenyl phosphate  (cytosol)
   Genes: WP_045775205.1

125. Undecaprenol-phosphate galactosephosphotransferase (UDCPGT)
   2 H+ + Undecaprenyl phosphate + UDPgalactose → UMP + Undecaprenyl diphosphate galactose  (cytosol)

126. Undecaprenyl phosphate 4-amino-4-deoxy L-arabinose synthase (UPLA4NT)
   Undecaprenyl phosphate + Uridine 5''-diphospho-{beta}-4-deoxy-4-amino-L-arabinose → Undecaprenyl phosphate-4-amino-4-deoxy-L-arabinose + UDP  (cytosol)
   Genes: WP_045775608.1

127. GDP-mannose phyrophosphatase (GDPMNP), EC 3.6.1.21
   GDP-D-mannose + H2O → GMP + 2 H+ + D-Mannose 1-phosphate  (cytosol)

128. Mannose-1-phosphate guanylyltransferase (GDP) (MAN1PT2), EC 2.7.7.22
   GDP + H+ + D-Mannose 1-phosphate → GDP-D-mannose + Phosphate  (cytosol)
   Genes: WP_045774233.1 or WP_084627751.1